Pyrimidine biosynthesis in Thermovibrio ammonificans HB-1

Genome GCF_000185805.1 (Aquificota); 9 of 10 orthologous groups present.

- PyrB, Asparta (COG0540; Hte carbamoyltransferase, catalytic subunit): THEAM_RS06695 (WP_013538077.1, 311 aa)
- AllB, Dihydroorotase (COG0044; EC 3.5.2.3): THEAM_RS06705 (WP_013538079.1, 427 aa)
  (S)-dihydroorotate + H2O = N-carbamoyl-L-aspartate + H(+)
- PyrD, Dihydroorotate dehydrogenase (COG0167; EC 1.3.5.2): THEAM_RS00815 (WP_013536918.1, 301 aa)
  (S)-dihydroorotate + a quinone = orotate + a quinol
- PyrE, Orotate phosphoribosyltransferase (COG0461; EC 2.4.2.10): THEAM_RS00405 (WP_013536840.1, 197 aa)
  orotidine 5'-phosphate + diphosphate = orotate + 5-phospho-alpha-D-ribose 1-diphosphate
- PyrF, Orotidine-5'-phosphate decarboxylase (COG0284; EC 4.1.1.23): THEAM_RS00975 (WP_013536948.1, 235 aa)
  orotidine 5'-phosphate + H(+) = UMP + CO2
- Adk, Adenylate kinase (COG0563; EC 2.7.4.3): THEAM_RS01420 (WP_198005525.1, 186 aa)
  AMP + ATP = 2 ADP
- PyrH, Uridylate kinase (COG0528; EC 2.7.4.22): THEAM_RS00450 (WP_013536849.1, 240 aa)
  UMP + ATP = UDP + ADP
- Ndk, Nucleoside diphosphate kinase (COG0105; EC 2.7.4.6): THEAM_RS04115 (WP_013537568.1, 142 aa)
  (1) a ribonucleoside 5'-diphosphate + ATP = a ribonucleoside 5'-triphosphate + ADP. (2) a 2'-deoxyribonucleoside 5'-diphosphate + ATP = a 2'-deoxyribonucleoside 5'-triphosphate + ADP
- PyrG, CTP synthase (UTP-ammonia lyase) (COG0504; EC 6.3.4.2): THEAM_RS03650 (WP_013537471.1, 541 aa)
  UTP + L-glutamine + ATP + H2O = CTP + L-glutamate + ADP + phosphate + 2 H(+)
Not found in this genome: PyrC (COG0418)
